Bacterial cellulose biosynthesis in Gluconacetobacter asukensis

Class: Glycan metabolism. Proteins placed by automatic annotation (unreviewed entries).

Member: cellulose synthase (UDP-forming) (EC 2.4.1.12). Genes: bcsA (HLH35_04345, A0A7W4P134)
  [(1->4)-beta-D-glucosyl](n) + UDP-alpha-D-glucose = [(1->4)-beta-D-glucosyl](n+1) + UDP + H(+) [RHEA:19929]
Other members. Genes: HLH35_04360 (A0A7W4IYG9)
